# RNA processing > organelle machinery > pre-mRNA splicing > plastidial RNA splicing > group-II intron splicing > basal splicing factor (WTF1)

Organism: Olea europaea
Source: MapMan bin assignment (PLAZA 5.0)

Genes assigned to this bin (1):
- Oeu008690.3

Identifier: 16.11.4.1.1.4
Parent bin: RNA processing > organelle machinery > pre-mRNA splicing > plastidial RNA splicing > group-II intron splicing
